Organism: Acidithiobacillus thiooxidans ATCC 19377. Proteins placed by automatic annotation (unreviewed entries).

Sub-pathway: L-histidine from 5-phospho-alpha-D-ribose 1-diphosphate
Step 1 of 9: ATP phosphoribosyltransferase (EC 2.4.2.17). Genes: hisG (GCD22_00191, A0A543Q0D8)
  1-(5-phospho-beta-D-ribosyl)-ATP + diphosphate = 5-phospho-alpha-D-ribose 1-diphosphate + ATP [RHEA:18473]
Step 3 of 9: phosphoribosyl-AMP cyclohydrolase (EC 3.5.4.19); phosphoribosyl-ATP diphosphatase (EC 3.6.1.31). Genes: hisI (GCD22_00184, A0A5P9XNK7)
  1-(5-phospho-beta-D-ribosyl)-5'-AMP + H2O = 1-(5-phospho-beta-D-ribosyl)-5-[(5-phospho-beta-D-ribosylamino)methylideneamino]imidazole-4-carboxamide [RHEA:20049]
  1-(5-phospho-beta-D-ribosyl)-ATP + H2O = 1-(5-phospho-beta-D-ribosyl)-5'-AMP + diphosphate + H(+) [RHEA:22828]
Step 4 of 9: 1-(5-phosphoribosyl)-5-[(5-phosphoribosylamino)methylideneamino]imidazole-4-carboxamide isomerase (EC 5.3.1.16). Genes: hisA (GCD22_00186, A0A5P9XLQ6)
  1-(5-phospho-beta-D-ribosyl)-5-[(5-phospho-beta-D-ribosylamino)methylideneamino]imidazole-4-carboxamide = 5-[(5-phospho-1-deoxy-D-ribulos-1-ylimino)methylamino]-1-(5-phospho-beta-D-ribosyl)imidazole-4-carboxamide [RHEA:15469]
Step 5 of 9: imidazole glycerol-phosphate synthase (EC 4.3.2.10). Genes: hisF (GCD22_00185, A0A5P9XL88)
  5-[(5-phospho-1-deoxy-D-ribulos-1-ylimino)methylamino]-1-(5-phospho-beta-D-ribosyl)imidazole-4-carboxamide + L-glutamine = D-erythro-1-(imidazol-4-yl)glycerol 3-phosphate + 5-amino-1-(5-phospho-beta-D-ribosyl)imidazole-4-carboxamide + L-glutamate + H(+) [RHEA:24793]
Step 5 of 9: imidazole glycerol-phosphate synthase (EC 4.3.2.10); glutaminase (EC 3.5.1.2). Genes: hisH (GCD22_00187, A0A5P9XM21)
  5-[(5-phospho-1-deoxy-D-ribulos-1-ylimino)methylamino]-1-(5-phospho-beta-D-ribosyl)imidazole-4-carboxamide + L-glutamine = D-erythro-1-(imidazol-4-yl)glycerol 3-phosphate + 5-amino-1-(5-phospho-beta-D-ribosyl)imidazole-4-carboxamide + L-glutamate + H(+) [RHEA:24793]
  L-glutamine + H2O = L-glutamate + NH4(+) [RHEA:15889]
Step 6 of 9: imidazoleglycerol-phosphate dehydratase (EC 4.2.1.19). Genes: hisB (GCD22_00188, A0A5P9XLZ1)
  D-erythro-1-(imidazol-4-yl)glycerol 3-phosphate = 3-(imidazol-4-yl)-2-oxopropyl phosphate + H2O [RHEA:11040]
Step 7 of 9: histidinol-phosphate transaminase (EC 2.6.1.9). Genes: hisC1 (GCD22_00189, A0A5P9XL89), hisC2 (GCD22_02433, A0A5P9XRI6)
  L-histidinol phosphate + 2-oxoglutarate = 3-(imidazol-4-yl)-2-oxopropyl phosphate + L-glutamate [RHEA:23744]
Step 9 of 9: histidinol dehydrogenase (EC 1.1.1.23). Genes: hisD (GCD22_00190, A0A5P9XLA3)
  L-histidinol + 2 NAD(+) + H2O = L-histidine + 2 NADH + 3 H(+) [RHEA:20641]

Not placed at a step:
Other members. Genes: hisZ (GCD22_00996, A0A5P9XQJ0)

Pathway: L-histidine biosynthesis (amino-acid biosynthesis) in Acidithiobacillus thiooxidans ATCC 19377.
